Escherichia coli O157:H7 SS TX 754-1
====================================

Carbohydrate-active enzymes of this genome, by CAZy family (locus or protein name [GenBank protein]).
Taxonomy ID: 83334
Lineage: cellular organisms; Bacteria; Pseudomonadati; Pseudomonadota; Gammaproteobacteria; Enterobacterales; Enterobacteriaceae; Escherichia; Escherichia coli
Glycoside Hydrolases (GH) in 57 proteins; GlycosylTransferases (GT) in 46 proteins; Carbohydrate Esterases (CE) in 5 proteins; Carbohydrate-Binding Modules (CBM) in 8 proteins

GH1
  E4U76_05740 [QJZ65618.1]
  E4U76_04695 [QJZ65435.1]
GH2
  E4U76_03770 (EbgA) [QJZ65278.1]
  E4U76_22700 [QJZ68620.1]
GH3
  E4U76_08660 (BglX) [QJZ66148.1]
  E4U76_17375 (NagZ) [QJZ67665.1]
GH4
  E4U76_26295 (MelA) [QJZ69258.1]
  E4U76_12110 [QJZ66743.1]
  E4U76_00320 [QJZ64631.1]
GH8
  E4U76_01425 (BcsZ) [QJZ64836.1]
GH13
  E4U76_14040 (fragment) [QJZ67075.1]
  E4U76_01185 (MalS) [QJZ64792.1]
  E4U76_14045 (fragment) [QJZ67076.1]
  E4U76_25665 (TreC) [QJZ69144.1]
  E4U76_10940 (AmyA) [QJZ66529.1]
GH23
  E4U76_04350 (MltC) [QJZ69652.1]
  E4U76_24940 (SltY) [QJZ69018.1]
  E4U76_06560 (MltF) [QJZ65755.1]
  E4U76_16355 (EmtA) [QJZ67481.1]
GH23+CBM50+CBM50
  E4U76_23825 (MltD) [QJZ68815.1]
GH24
  E4U76_13580 [QJZ66995.1]
  E4U76_09950 [QJZ66373.1]
  E4U76_18840 [QJZ67922.1]
  E4U76_06180 (fragment) [QJZ65690.1]
  E4U76_20465 [QJZ68215.1]
  E4U76_13190 [QJZ66934.1]
  E4U76_17140 [QJZ67624.1]
  E4U76_10560 [QJZ66465.1]
  E4U76_08910 [QJZ66191.1]
  E4U76_14390 [QJZ67143.1]
  E4U76_15520 [QJZ67349.1]
  E4U76_15875 [QJZ67405.1]
GH25
  E4U76_09220 [QJZ66246.1]
GH31
  E4U76_27720 (YihQ) [QJZ69510.1]
  E4U76_00760 (YicI) [QJZ64711.1]
GH32
  E4U76_07530 [QJZ65937.1]
GH37
  E4U76_01485 (TreF) [QJZ64848.1]
GH63
  E4U76_03750 [QJZ65274.1]
GH65
  E4U76_14080 (YcjT) [QJZ67082.1]
GH73
  E4U76_17505 (FlgJ) [QJZ67691.1]
GH77
  E4U76_02200 (MalQ) [QJZ64984.1]
GH102
  E4U76_05240 (MltA) [QJZ65526.1]
GH103
  E4U76_05815 [QJZ65631.1]
GH104
  E4U76_23405 [QJZ68738.1]
  E4U76_19510 [QJZ68042.1]
  E4U76_16690 [QJZ67544.1]
GH127
  E4U76_01155 [QJZ64787.1]
GH186
  E4U76_17665 (MdoG) [QJZ69794.1]
  E4U76_14705 [QJZ67201.1]
GHnc
  E4U76_00540 (EtgA) [QJZ64671.1]
  E4U76_01190 [QJZ64793.1]
  E4U76_05020 [QJZ65488.1]
  E4U76_17425 (YceG) [QJZ67675.1]
GT1
  E4U76_17880 [QJZ67755.1]
GT2
  E4U76_09535 [QJZ66303.1]
  E4U76_17660 (MdoH) [QJZ67720.1]
  E4U76_09525 [QJZ66301.1]
  E4U76_09450 (WcaE) [QJZ66287.1]
  E4U76_00955 (WaaH) [QJZ64749.1]
  E4U76_18405 (PgaC) [QJZ67844.1]
  E4U76_09430 (WcaA) [QJZ66283.1]
  E4U76_01830 [QJZ64910.1]
  E4U76_01415 (BcsA) [QJZ64834.1]
  E4U76_08045 (ArnC) [QJZ66034.1]
GT4
  E4U76_09475 (WcaI) [QJZ66291.1]
  E4U76_09505 (WcaL) [QJZ66297.1]
  E4U76_00890 [QJZ64736.1]
  E4U76_09550 [QJZ66306.1]
  E4U76_00915 [QJZ64741.1]
  E4U76_28945 [QJZ69963.1]
GT5
  E4U76_02120 (GlgA) [QJZ64968.1]
GT8
  E4U76_00910 [QJZ64740.1]
  E4U76_00900 (WaaO) [QJZ64738.1]
GT9
  E4U76_00930 (RfaF) [QJZ64744.1]
  E4U76_00885 (RfaQ) [QJZ64735.1]
  E4U76_00925 (RfaC) [QJZ64743.1]
GT19
  E4U76_23975 (LpxB) [QJZ68839.1]
GT20
  E4U76_11270 (OtsA) [QJZ66586.1]
GT26
  E4U76_28165 (RffM) [QJZ69584.1]
GT28
  E4U76_24420 (MurG) [QJZ68924.1]
GT30
  E4U76_00880 [QJZ64734.1]
GT35
  E4U76_02125 [QJZ64969.1]
  E4U76_02195 (MalP) [QJZ64983.1]
GT44
  E4U76_04240 (fragment) [QJZ65361.1]
  E4U76_28765 (ToxB) [QJZ69940.1]
GT51
  E4U76_02300 (MrcA) [QJZ65004.1]
  E4U76_03110 (MtgA) [QJZ65153.1]
  E4U76_24135 (MrcB) [QJZ68869.1]
  E4U76_06765 (PbpC) [QJZ65795.1]
GT56
  E4U76_28175 (RffT) [QJZ69586.1]
GT83
  E4U76_08030 (ArnT) [QJZ66031.1]
GT119
  E4U76_21310 (MrdB) [QJZ68357.1]
  E4U76_24425 (FtsW) [QJZ68925.1]
GT120
  E4U76_28170 (WzyE) [QJZ69585.1]
GT121
  E4U76_00920 (RfaL) [QJZ64742.1]
GTnc
  E4U76_21690 (NrfB) [QJZ68428.1]
  E4U76_09440 (WcaC) [QJZ66285.1]
  E4U76_20335 (Nleb2) [QJZ68192.1]
  E4U76_04255 (NleB) [QJZ65363.1]
CE4+GH153
  E4U76_18400 (PgaB) [QJZ67843.1]
CE8
  E4U76_20585 [QJZ68235.1]
CE9
  E4U76_03480 (NagA) [QJZ65221.1]
  E4U76_21120 (NagA) [QJZ68330.1]
CE11
  E4U76_24390 (LpxC) [QJZ68918.1]
CBM34+GH13
  E4U76_22420 (MalZ) [QJZ68566.1]
CBM48+GH13
  E4U76_02105 (GlgB) [QJZ64965.1]
  E4U76_02110 (GlgX) [QJZ64966.1]
CBM50
  E4U76_04880 [QJZ65468.1]
  E4U76_11465 (MepM) [QJZ66622.1]
  E4U76_05620 (NlpD) [QJZ65595.1]
  E4U76_06010 (KbP) [QJZ65664.1]